UMP biosynthesis via de novo pathway in Metarhizium anisopliae BRIP 53293

Class: Pyrimidine metabolism. Proteins placed by automatic annotation (unreviewed entries).

Sub-pathway: (S)-dihydroorotate from bicarbonate
Step 2 of 3: aspartate carbamoyltransferase (EC 2.1.3.2); carbamoyl-phosphate synthase (glutamine-hydrolyzing) (EC 6.3.5.5); carbamoyl-phosphate synthase (ammonia) (EC 6.3.4.16); glutaminase (EC 3.5.1.2). Genes: H634G_04484 (A0A0D9P5Z4)
  carbamoyl phosphate + L-aspartate = N-carbamoyl-L-aspartate + phosphate + H(+) [RHEA:20013]
  hydrogencarbonate + L-glutamine + 2 ATP + H2O = carbamoyl phosphate + L-glutamate + 2 ADP + phosphate + 2 H(+) [RHEA:18633]
  hydrogencarbonate + NH4(+) + 2 ATP = carbamoyl phosphate + 2 ADP + phosphate + 2 H(+) [RHEA:18029]
  L-glutamine + H2O = L-glutamate + NH4(+) [RHEA:15889]

Sub-pathway: orotate from (S)-dihydroorotate (quinone route)
Step 1 of 1: dihydroorotate dehydrogenase (quinone) (EC 1.3.5.2). Genes: H634G_06138 (A0A0D9P0T2)
  (S)-dihydroorotate + a quinone = orotate + a quinol [RHEA:30187]

Sub-pathway: UMP from orotate
Step 1 of 2: orotate phosphoribosyltransferase (EC 2.4.2.10). Genes: H634G_04473 (A0A0D9P1X7)
  orotidine 5'-phosphate + diphosphate = orotate + 5-phospho-alpha-D-ribose 1-diphosphate [RHEA:10380]
Step 2 of 2: orotidine-5'-phosphate decarboxylase (EC 4.1.1.23). Genes: H634G_09659 (A0A0D9NM77), H634G_02722 (A0A0D9P5H0)
  orotidine 5'-phosphate + H(+) = UMP + CO2 [RHEA:11596]

Not placed at a step:
Other members. Genes: H634G_03518 (A0A0D9P841), H634G_00267 (A0A0D9PCA1)
